A KEGG organism pathway
Organism: Chlamydia felis Fe/C-56 (Prokaryotes > Bacteria > Chlamydiota > Chlamydia)
The steps and any description are KEGG's general ones. This genome's genes are matched to them by orthology.

[Reaction sequence 1 (genes listed for only part of it)]
(1) D-Glyceraldehyde 3-phosphate + Pyruvate <=> 1-Deoxy-D-xylulose 5-phosphate. Pyruvate + D-Glyceraldehyde 3-phosphate <=> 1-Deoxy-D-xylulose 5-phosphate + CO2 (R05636, EC 2.2.1.7). Catalysed by 1-deoxy-D-xylulose-5-phosphate synthase: dxs (CF0699).
(2) 1-Deoxy-D-xylulose 5-phosphate => 2-C-Methyl-D-erythritol 4-phosphate. 2-C-Methyl-D-erythritol 4-phosphate + NADP+ <=> 1-Deoxy-D-xylulose 5-phosphate + NADPH + H+ (R05688, EC 1.1.1.267). Catalysed by 1-deoxy-D-xylulose-5-phosphate reductoisomerase: yaeM (CF0566).
(3) 2-C-Methyl-D-erythritol 4-phosphate => 4-(Cytidine 5'-diphospho)-2-C-methyl-D-erythritol. 2-C-Methyl-D-erythritol 4-phosphate + CTP <=> 4-(Cytidine 5'-diphospho)-2-C-methyl-D-erythritol + Diphosphate (R05633, EC 2.7.7.60). Catalysed by 2-C-methyl-D-erythritol 4-phosphate cytidylyltransferase: yacM (CF0845).
(4) 4-(Cytidine 5'-diphospho)-2-C-methyl-D-erythritol => 2-Phospho-4-(cytidine 5'-diphospho)-2-C-methyl-D-erythritol. 4-(Cytidine 5'-diphospho)-2-C-methyl-D-erythritol + ATP <=> 2-Phospho-4-(cytidine 5'-diphospho)-2-C-methyl-D-erythritol + ADP (R05634, EC 2.7.1.148). Catalysed by 4-diphosphocytidyl-2-C-methyl-D-erythritol kinase: ispE (CF0199).
(5) 2-Phospho-4-(cytidine 5'-diphospho)-2-C-methyl-D-erythritol => 2-C-Methyl-D-erythritol 2,4-cyclodiphosphate. 2-Phospho-4-(cytidine 5'-diphospho)-2-C-methyl-D-erythritol <=> 2-C-Methyl-D-erythritol 2,4-cyclodiphosphate + CMP (R05637, EC 4.6.1.12). Catalysed by 2-C-methyl-D-erythritol 2,4-cyclodiphosphate synthase: ispF (CF0812).
(6) 2-C-Methyl-D-erythritol 2,4-cyclodiphosphate => 1-Hydroxy-2-methyl-2-butenyl 4-diphosphate. 2-C-Methyl-D-erythritol 2,4-cyclodiphosphate + 2 Reduced ferredoxin <=> 1-Hydroxy-2-methyl-2-butenyl 4-diphosphate + H2O + 2 Oxidized ferredoxin (R08689, EC 1.17.7.1). Catalysed by (E)-4-hydroxy-3-methylbut-2-enyl-diphosphate synthase: gcpE (CF0584). Alternatively: 1-Hydroxy-2-methyl-2-butenyl 4-diphosphate + H2O + Oxidized flavodoxin <=> 2-C-Methyl-D-erythritol 2,4-cyclodiphosphate + Reduced flavodoxin (R10859, EC 1.17.7.3). Catalysed by (E)-4-hydroxy-3-methylbut-2-enyl-diphosphate synthase: gcpE.
(7) 1-Hydroxy-2-methyl-2-butenyl 4-diphosphate => Isopentenyl diphosphate. 1-Hydroxy-2-methyl-2-butenyl 4-diphosphate + 2 Reduced ferredoxin + 2 H+ <=> Isopentenyl diphosphate + 2 Oxidized ferredoxin + H2O (R05884, EC 1.17.7.4). Catalysed by 4-hydroxy-3-methylbut-2-en-1-yl diphosphate reductase: lytB (CF0272).
(8) Isopentenyl diphosphate <=> Dimethylallyl diphosphate. Reaction R01123. No gene is listed for this step.

[Reaction sequence 2]
(1) Dimethylallyl diphosphate + Isopentenyl diphosphate => Geranyl diphosphate. Dimethylallyl diphosphate + Isopentenyl diphosphate <=> Diphosphate + Geranyl diphosphate (R01658, EC 2.5.1.1). Catalysed by geranylgeranyl diphosphate synthase, type II: ispA (CF0003).
(2) Geranyl diphosphate + Isopentenyl diphosphate => trans,trans-Farnesyl diphosphate. Geranyl diphosphate + Isopentenyl diphosphate <=> Diphosphate + trans,trans-Farnesyl diphosphate (R02003, EC 2.5.1.10). Catalysed by geranylgeranyl diphosphate synthase, type II: ispA.
(3) trans,trans-Farnesyl diphosphate + Isopentenyl diphosphate => Geranylgeranyl diphosphate. trans,trans-Farnesyl diphosphate + Isopentenyl diphosphate <=> Diphosphate + Geranylgeranyl diphosphate (R02061, EC 2.5.1.29). Catalysed by geranylgeranyl diphosphate synthase, type II: ispA.

[Further reactions]
trans-Anhydromevalonate 5-phosphate => Isopentenyl phosphate. trans-Anhydromevalonate 5-phosphate <=> Isopentenyl phosphate + CO2 (R12895, EC 4.1.1.126). Catalysed by flavin prenyltransferase: ubiD (CF0490).
1-Hydroxy-2-methyl-2-butenyl 4-diphosphate => Dimethylallyl diphosphate. Dimethylallyl diphosphate + 2 Oxidized ferredoxin + H2O <=> 1-Hydroxy-2-methyl-2-butenyl 4-diphosphate + 2 Reduced ferredoxin + 2 H+ (R08210, EC 1.17.7.4). Catalysed by 4-hydroxy-3-methylbut-2-en-1-yl diphosphate reductase: lytB.
trans,trans-Farnesyl diphosphate => di-trans,poly-cis-Undecaprenyl diphosphate. trans,trans-Farnesyl diphosphate + 8 Isopentenyl diphosphate <=> di-trans,poly-cis-Undecaprenyl diphosphate + 8 Diphosphate (R06447, EC 2.5.1.31). Catalysed by undecaprenyl diphosphate synthase: yaeS (CF0831).

Name of this pathway: Terpenoid backbone biosynthesis - Chlamydia felis Fe/C-56
KEGG pathway cfe00900
Class: Metabolism > Metabolism of terpenoids and polyketides
